# DNA damage response > DNA damage sensing and signalling

Organism: Hordeum vulgare
Source: MapMan bin assignment (PLAZA 5.0)

DNA damage response > DNA damage sensing and signalling > DNA double-strand break response kinase (ATM) (1):
Horvu_MOREX_3H01G002400

DNA damage response > DNA damage sensing and signalling > DNA damage response regulator (SOG1) (1):
Horvu_MOREX_7H01G246200

DNA damage response > DNA damage sensing and signalling > DNA damage checkpoint activation (6):
Horvu_MOREX_2H01G553800, Horvu_MOREX_7H01G065100, Horvu_MOREX_4H01G358100, Horvu_MOREX_7H01G718000, Horvu_MOREX_6H01G104600, Horvu_MOREX_4H01G255500

Identifier: 14.1
Parent bin: DNA damage response
Child terms with annotated genes: DNA damage response > DNA damage sensing and signalling > DNA double-strand break response kinase (ATM) (1); DNA damage response > DNA damage sensing and signalling > DNA damage response regulator (SOG1) (1); DNA damage response > DNA damage sensing and signalling > DNA damage checkpoint activation (6)
